# Purine metabolism - Carya illinoinensis (pecan)
KEGG pathway cill00230
Organism: Carya illinoinensis (pecan) (Eukaryotes > Plants > Eudicots > Walnut family)
Derived from the reference map by orthology, which does not show that the pathway is active here.
Class: Metabolism > Nucleotide metabolism

[De novo purine biosynthesis, PRPP + glutamine => IMP (module M00048, complete in this genome)]
1. 5-Phospho-alpha-D-ribose 1-diphosphate + L-Glutamine => 5-Phosphoribosylamine. 5-Phosphoribosylamine + Diphosphate + L-Glutamate <=> L-Glutamine + 5-Phospho-alpha-D-ribose 1-diphosphate + H2O (R01072, EC 2.4.2.14). Catalysed by amidophosphoribosyltransferase: 122311146, 122314054.
2. 5-Phosphoribosylamine => 5'-Phosphoribosylglycinamide. ATP + 5-Phosphoribosylamine + Glycine <=> ADP + Orthophosphate + 5'-Phosphoribosylglycinamide (R04144, EC 6.3.4.13). Catalysed by phosphoribosylamine---glycine ligase: 122312445.
3. 5'-Phosphoribosylglycinamide => 5'-Phosphoribosyl-N-formylglycinamide. 10-Formyltetrahydrofolate + 5'-Phosphoribosylglycinamide <=> Tetrahydrofolate + 5'-Phosphoribosyl-N-formylglycinamide (R04325, EC 2.1.2.2). Catalysed by phosphoribosylglycinamide formyltransferase: 122277484.
4. 5'-Phosphoribosyl-N-formylglycinamide => 2-(Formamido)-N1-(5'-phosphoribosyl)acetamidine. ATP + 5'-Phosphoribosyl-N-formylglycinamide + L-Glutamine + H2O <=> ADP + Orthophosphate + 2-(Formamido)-N1-(5'-phosphoribosyl)acetamidine + L-Glutamate (R04463, EC 6.3.5.3). Catalysed by phosphoribosylformylglycinamidine synthase: 122291301.
5. 2-(Formamido)-N1-(5'-phosphoribosyl)acetamidine => Aminoimidazole ribotide. ATP + 2-(Formamido)-N1-(5'-phosphoribosyl)acetamidine <=> ADP + Orthophosphate + Aminoimidazole ribotide (R04208, EC 6.3.3.1). Catalysed by phosphoribosylformylglycinamidine cyclo-ligase: 122315801, 122290736.
6. Aminoimidazole ribotide => 5-Carboxyamino-1-(5-phospho-D-ribosyl)imidazole. Reaction R07404. No gene is listed for this step.
7. 5-Carboxyamino-1-(5-phospho-D-ribosyl)imidazole <=> 1-(5-Phospho-D-ribosyl)-5-amino-4-imidazolecarboxylate. Reaction R07405. No gene is listed for this step.
* Alternative to steps 6-7: Aminoimidazole ribotide <=> 1-(5-Phospho-D-ribosyl)-5-amino-4-imidazolecarboxylate. 1-(5-Phospho-D-ribosyl)-5-amino-4-imidazolecarboxylate <=> Aminoimidazole ribotide + CO2 (R04209, EC 4.1.1.21). Catalysed by phosphoribosylaminoimidazole carboxylase: 122318430.
8. 1-(5-Phospho-D-ribosyl)-5-amino-4-imidazolecarboxylate <=> 1-(5'-Phosphoribosyl)-5-amino-4-(N-succinocarboxamide)-imidazole. ATP + 1-(5-Phospho-D-ribosyl)-5-amino-4-imidazolecarboxylate + L-Aspartate <=> ADP + Orthophosphate + 1-(5'-Phosphoribosyl)-5-amino-4-(N-succinocarboxamide)-imidazole (R04591, EC 6.3.2.6). Catalysed by phosphoribosylaminoimidazole-succinocarboxamide synthase: 122299453.
9. 1-(5'-Phosphoribosyl)-5-amino-4-(N-succinocarboxamide)-imidazole <=> 1-(5'-Phosphoribosyl)-5-amino-4-imidazolecarboxamide. 1-(5'-Phosphoribosyl)-5-amino-4-(N-succinocarboxamide)-imidazole <=> Fumarate + 1-(5'-Phosphoribosyl)-5-amino-4-imidazolecarboxamide (R04559, EC 4.3.2.2). Catalysed by adenylosuccinate lyase: 122314191, 122309305.
10. 1-(5'-Phosphoribosyl)-5-amino-4-imidazolecarboxamide => 1-(5'-Phosphoribosyl)-5-formamido-4-imidazolecarboxamide. 10-Formyltetrahydrofolate + 1-(5'-Phosphoribosyl)-5-amino-4-imidazolecarboxamide <=> Tetrahydrofolate + 1-(5'-Phosphoribosyl)-5-formamido-4-imidazolecarboxamide (R04560, EC 2.1.2.3). Catalysed by phosphoribosylaminoimidazolecarboxamide formyltransferase / IMP cyclohydrolase: 122279174.
11. 1-(5'-Phosphoribosyl)-5-formamido-4-imidazolecarboxamide <=> IMP. IMP + H2O <=> 1-(5'-Phosphoribosyl)-5-formamido-4-imidazolecarboxamide (R01127, EC 3.5.4.10). Catalysed by phosphoribosylaminoimidazolecarboxamide formyltransferase / IMP cyclohydrolase: 122279174.

[Guanine ribonucleotide biosynthesis, IMP => GDP,GTP (module M00050, complete in this genome)]
1. IMP => Xanthosine 5'-phosphate. IMP + NAD+ + H2O <=> Xanthosine 5'-phosphate + NADH + H+ (R01130, EC 1.1.1.205). Catalysed by IMP dehydrogenase: 122281437.
2. Xanthosine 5'-phosphate => GMP. ATP + Xanthosine 5'-phosphate + Ammonia <=> AMP + Diphosphate + GMP (R01230, EC 6.3.5.2). Catalysed by GMP synthase (glutamine-hydrolysing): 122281907. Alternatively: ATP + Xanthosine 5'-phosphate + L-Glutamine + H2O <=> AMP + Diphosphate + GMP + L-Glutamate (R01231, EC 6.3.5.2). Catalysed by GMP synthase (glutamine-hydrolysing): 122281907.
3. GMP <=> GDP. ATP + GMP <=> ADP + GDP (R00332, EC 2.7.4.8). Catalysed by guanylate kinase: 122277265, 122280081, 122274489.
4. GDP <=> GTP. ATP + GDP <=> ADP + GTP (R00330, EC 2.7.4.6). Catalysed by nucleoside-diphosphate kinase: 122310228, 122281722, 122288947, 122291311, 122294082.

[Adenine ribonucleotide biosynthesis, IMP => ADP,ATP (module M00049, complete in this genome)]
1. IMP => N6-(1,2-Dicarboxyethyl)-AMP. GTP + IMP + L-Aspartate <=> GDP + Orthophosphate + N6-(1,2-Dicarboxyethyl)-AMP (R01135, EC 6.3.4.4). Catalysed by adenylosuccinate synthase: 122277167, 122279553.
2. N6-(1,2-Dicarboxyethyl)-AMP => AMP. N6-(1,2-Dicarboxyethyl)-AMP <=> Fumarate + AMP (R01083, EC 4.3.2.2). Catalysed by adenylosuccinate lyase: 122314191, 122309305.
3. AMP <=> ADP. ATP + AMP <=> 2 ADP (R00127, EC 2.7.4.3). Catalysed by adenylate kinase: 122310477, 122299464, 122279846, 122301345, 122302856, 122282997, 122317222, 122289679, 122289879, 122289883; adenylate kinase: 122291277.
4. ADP <=> ATP. ATP + NDP <=> ADP + Nucleoside triphosphate (R00331, EC 2.7.4.6). Catalysed by nucleoside-diphosphate kinase: 122310228, 122281722, 122288947, 122291311, 122294082.

[Deoxyribonucleotide biosynthesis, ADP/GDP/CDP/UDP => dATP/dGTP/dCTP/dUTP (module M00053, complete in this genome)]
1. ADP => dADP. dADP + Thioredoxin disulfide + H2O <=> Thioredoxin + ADP (R02017, EC 1.17.4.1). Catalysed by ribonucleoside-diphosphate reductase subunit M1: 122295574, 122303494, 122307173; ribonucleoside-diphosphate reductase subunit M2: 122300498, 122302752, 122308532.
2. dADP <=> dATP. ATP + dADP <=> ADP + dATP (R01137, EC 2.7.4.6). Catalysed by nucleoside-diphosphate kinase: 122310228, 122281722, 122288947, 122291311, 122294082.
3. New starting compound: GDP => dGDP. dGDP + Thioredoxin disulfide + H2O <=> GDP + Thioredoxin (R02019, EC 1.17.4.1). Catalysed by ribonucleoside-diphosphate reductase subunit M1: 122295574, 122303494, 122307173; ribonucleoside-diphosphate reductase subunit M2: 122300498, 122302752, 122308532.
4. dGDP <=> dGTP. ATP + dGDP <=> ADP + dGTP (R01857, EC 2.7.4.6). Catalysed by nucleoside-diphosphate kinase: 122310228, 122281722, 122288947, 122291311, 122294082.
5. New starting compound: CDP => dCDP. dCDP + Thioredoxin disulfide + H2O <=> Thioredoxin + CDP (R02024, EC 1.17.4.1). Catalysed by ribonucleoside-diphosphate reductase subunit M1: 122295574, 122303494, 122307173; ribonucleoside-diphosphate reductase subunit M2: 122300498, 122302752, 122308532.
6. dCDP => dCTP. ATP + dCDP <=> ADP + dCTP (R02326, EC 2.7.4.6). Catalysed by nucleoside-diphosphate kinase: 122310228, 122281722, 122288947, 122291311, 122294082.
7. New starting compound: UDP => dUDP. dUDP + Thioredoxin disulfide + H2O <=> Thioredoxin + UDP (R02018, EC 1.17.4.1). Catalysed by ribonucleoside-diphosphate reductase subunit M1: 122295574, 122303494, 122307173; ribonucleoside-diphosphate reductase subunit M2: 122300498, 122302752, 122308532.
8. dUDP => dUTP. ATP + dUDP <=> ADP + dUTP (R02331, EC 2.7.4.6). Catalysed by nucleoside-diphosphate kinase: 122310228, 122281722, 122288947, 122291311, 122294082.

[Adenine ribonucleotide degradation, AMP => Urate (module M00958, partly present)]
1. AMP => IMP. AMP + H2O <=> IMP + Ammonia (R00181, EC 3.5.4.6). Catalysed by AMP deaminase: 122310927, 122313604, 122275788.
2. IMP => Inosine. IMP + H2O <=> Inosine + Orthophosphate (R01126, EC 3.1.3.5). Catalysed by 5'/3'-nucleotidase: 122300944, 122281228, 122304345, 122275234.
3. From the substrate of step 1: AMP => Adenosine. AMP + H2O <=> Adenosine + Orthophosphate (R00183, EC 3.1.3.5). Catalysed by 5'/3'-nucleotidase: 122300944, 122281228, 122304345, 122275234.
4. Adenosine => Inosine. Reaction R01560. No gene is listed for this step.
5. Inosine <=> Hypoxanthine. Reaction R01863. No gene is listed for this step.
6. Hypoxanthine => Xanthine. Hypoxanthine + NAD+ + H2O <=> Xanthine + NADH + H+ (R01768, EC 1.17.1.4). Catalysed by xanthine dehydrogenase/oxidase: 122294799. Alternatively: Hypoxanthine + Oxygen + H2O <=> Xanthine + Hydrogen peroxide (R01769, EC 1.17.3.2). Catalysed by xanthine dehydrogenase/oxidase: 122294799.
7. Xanthine => Urate. Xanthine + NAD+ + H2O <=> Urate + NADH + H+ (R02103, EC 1.17.1.4). Catalysed by xanthine dehydrogenase/oxidase: 122294799. Alternatively: Xanthine + H2O + Oxygen <=> Urate + Hydrogen peroxide (R02107, EC 1.17.3.2). Catalysed by xanthine dehydrogenase/oxidase: 122294799.

[Purine degradation, xanthine => urea (module M00546, partly present)]
1. Xanthine => Urate. Reaction R02103 (122294799), as in step 7 of module M00958. Alternatively: Reaction R02107 (122294799), as in step 7 of module M00958.
2. Urate => 5-Hydroxyisourate. Urate + Oxygen + H2O <=> 5-Hydroxyisourate + Hydrogen peroxide (R02106, EC 1.7.3.3). Catalysed by urate oxidase: 122291413.
3. 5-Hydroxyisourate => 5-Hydroxy-2-oxo-4-ureido-2,5-dihydro-1H-imidazole-5-carboxylate. 5-Hydroxyisourate + H2O <=> 5-Hydroxy-2-oxo-4-ureido-2,5-dihydro-1H-imidazole-5-carboxylate (R06601, EC 3.5.2.17). Catalysed by 5-hydroxyisourate hydrolase / 2-oxo-4-hydroxy-4-carboxy-5-ureidoimidazoline decarboxylase: 122292772; hydroxyisourate hydrolase: 122315667.
4. 5-Hydroxy-2-oxo-4-ureido-2,5-dihydro-1H-imidazole-5-carboxylate => (S)-Allantoin. 5-Hydroxy-2-oxo-4-ureido-2,5-dihydro-1H-imidazole-5-carboxylate <=> (S)-Allantoin + CO2 (R06604, EC 4.1.1.97). Catalysed by 5-hydroxyisourate hydrolase / 2-oxo-4-hydroxy-4-carboxy-5-ureidoimidazoline decarboxylase: 122292772.
5. (S)-Allantoin <=> Allantoate. (S)-Allantoin + H2O <=> Allantoate (R02425, EC 3.5.2.5). Catalysed by allantoinase: 122276479.
6. Allantoate <=> Urea. Reaction R02422. No gene is listed for this step.

[Further reactions]
* GMP => Guanosine. GMP + H2O <=> Guanosine + Orthophosphate (R01227, EC 3.1.3.5). Catalysed by 5'/3'-nucleotidase: 122300944, 122281228, 122304345, 122275234.
* D-Ribose 5-phosphate => 5-Phospho-alpha-D-ribose 1-diphosphate. ATP + D-Ribose 5-phosphate <=> AMP + 5-Phospho-alpha-D-ribose 1-diphosphate (R01049, EC 2.7.6.1). Catalysed by ribose-phosphate pyrophosphokinase: 122280469, 122288840, 122292047, 122294191.
* 1-(5'-Phosphoribosyl)-5-amino-4-imidazolecarboxamide <=> 5-Amino-4-imidazolecarboxyamide. 1-(5'-Phosphoribosyl)-5-amino-4-imidazolecarboxamide + Diphosphate <=> 5-Amino-4-imidazolecarboxyamide + 5-Phospho-alpha-D-ribose 1-diphosphate (R04378, EC 2.4.2.7). Catalysed by adenine phosphoribosyltransferase: 122280390, 122314823, 122314854, 122290458, 122319197.
* Hypoxanthine => IMP. IMP + Diphosphate <=> Hypoxanthine + 5-Phospho-alpha-D-ribose 1-diphosphate (R01132, EC 2.4.2.8). Catalysed by hypoxanthine phosphoribosyltransferase: 122296405.
* dAMP <=> dADP. ATP + dAMP <=> ADP + dADP (R01547, EC 2.7.4.3). Catalysed by adenylate kinase: 122310477, 122299464, 122279846, 122301345, 122302856, 122282997, 122317222, 122289679, 122289879, 122289883; adenylate kinase: 122291277.
* dAMP <=> Deoxyadenosine. dAMP + H2O <=> Deoxyadenosine + Orthophosphate (R02088, EC 3.1.3.5, 3.1.3.89). Catalysed by 5'/3'-nucleotidase: 122300944, 122281228, 122304345, 122275234; 5'-deoxynucleotidase: 122313514, 122316996.
* Adenine => 8-Hydroxyadenine. Adenine + NAD+ + H2O <=> 8-Hydroxyadenine + NADH + H+ (R12987, EC 1.17.1.4). Catalysed by xanthine dehydrogenase/oxidase: 122294799.
* 8-Hydroxyadenine => 2,8-Dihydroxyadenine. 8-Hydroxyadenine + NAD+ + H2O <=> 2,8-Dihydroxyadenine + NADH + H+ (R12988, EC 1.17.1.4). Catalysed by xanthine dehydrogenase/oxidase: 122294799.
* 8-Hydroxyadenine => 2,8-Dihydroxyadenine. 8-Hydroxyadenine + H2O + Oxygen <=> 2,8-Dihydroxyadenine + Hydrogen peroxide (R12990, EC 1.17.3.2). Catalysed by xanthine dehydrogenase/oxidase: 122294799.
* Adenine => 8-Hydroxyadenine. Adenine + H2O + Oxygen <=> 8-Hydroxyadenine + Hydrogen peroxide (R12989, EC 1.17.3.2). Catalysed by xanthine dehydrogenase/oxidase: 122294799.
* AMP <=> Adenine. AMP + Diphosphate <=> Adenine + 5-Phospho-alpha-D-ribose 1-diphosphate (R00190, EC 2.4.2.7). Catalysed by adenine phosphoribosyltransferase: 122280390, 122314823, 122314854, 122290458, 122319197.
* Adenosine <=> AMP. ATP + Adenosine <=> ADP + AMP (R00185, EC 2.7.1.20). Catalysed by adenosine kinase: 122301291.
* Xanthine => Xanthosine 5'-phosphate. Xanthosine 5'-phosphate + Diphosphate <=> Xanthine + 5-Phospho-alpha-D-ribose 1-diphosphate (R02142, EC 2.4.2.8). Catalysed by hypoxanthine phosphoribosyltransferase: 122296405.
* Xanthosine 5'-phosphate => Xanthosine. Xanthosine 5'-phosphate + H2O <=> Xanthosine + Orthophosphate (R02719, EC 3.1.3.5). Catalysed by 5'/3'-nucleotidase: 122300944, 122281228, 122304345, 122275234.
* Allantoate => (S)-Ureidoglycine. Allantoate + H2O <=> (S)-Ureidoglycine + Ammonia + CO2 (R02423, EC 3.5.3.9). Catalysed by allantoate deiminase: 122277435.
* (S)-Ureidoglycine => (S)-Ureidoglycolate. (S)-Ureidoglycine + H2O <=> (S)-Ureidoglycolate + Ammonia (R05554, EC 3.5.3.26). Catalysed by (S)-ureidoglycine aminohydrolase: 122281064.
* (S)-Ureidoglycolate <=> Ammonia + CO2 + Glyoxylate. (S)-Ureidoglycolate + H2O <=> Glyoxylate + 2 Ammonia + CO2 (R00469, EC 3.5.1.116). Catalysed by ureidoglycolate amidohydrolase: 122277469.
* Urea => HCO3- + Ammonia. Urea + 2 H2O <=> HCO3- + 2 Ammonia (R13420, EC 3.5.1.5). Catalysed by urease: 122310774.
* ADP => AMP. ADP + H2O <=> AMP + Orthophosphate (R00122, EC 3.6.1.5). Catalysed by apyrase: 122310705, 122291899; apyrase: 122278987.
* P1,P4-Bis(5'-adenosyl)tetraphosphate => ATP. P1,P4-Bis(5'-adenosyl)tetraphosphate + H2O <=> ATP + AMP (R00184, EC 3.6.1.17). Catalysed by bis(5'-nucleosidyl)-tetraphosphatase: 122311995, 122313545.
* ATP => ADP. ATP + H2O <=> ADP + Orthophosphate (R00086, EC 3.6.1.15, 3.6.1.5). Catalysed by apyrase: 122310705, 122291899; nucleoside-triphosphatase: 122317892; apyrase: 122278987.
* ATP => AMP. ATP + H2O <=> AMP + Diphosphate (R00087, EC 3.6.1.9). Catalysed by ectonucleotide pyrophosphatase/phosphodiesterase family member 1/3: 122304374.
* Guanine => GMP. GMP + Diphosphate <=> Guanine + 5-Phospho-alpha-D-ribose 1-diphosphate (R01229, EC 2.4.2.8). Catalysed by hypoxanthine phosphoribosyltransferase: 122296405.
* GDP => GMP. GDP + H2O <=> GMP + Orthophosphate (R00328, EC 3.6.1.5). Catalysed by apyrase: 122310705, 122291899; apyrase: 122278987.
* dGTP => dGMP. dGTP + H2O <=> dGMP + Diphosphate (R01855, EC 3.6.1.-). Catalysed by XTP/dITP diphosphohydrolase: 122316578.
* dGMP <=> Deoxyguanosine. dGMP + H2O <=> Deoxyguanosine + Orthophosphate (R01968, EC 3.1.3.5, 3.1.3.89). Catalysed by 5'/3'-nucleotidase: 122300944, 122281228, 122304345, 122275234; 5'-deoxynucleotidase: 122313514, 122316996.
* dGMP <=> dGDP. ATP + dGMP <=> ADP + dGDP (R02090, EC 2.7.4.8). Catalysed by guanylate kinase: 122277265, 122280081, 122274489.
* N6-Succino-2-amino-2'-deoxyadenylate => dZMP. N6-Succino-2-amino-2'-deoxyadenylate <=> dZMP + Fumarate (R12851, EC 4.3.2.2). Catalysed by adenylosuccinate lyase: 122314191, 122309305.
* dZMP => dZDP. dZMP + ATP <=> dZDP + ADP (R12852, EC 2.7.4.8). Catalysed by guanylate kinase: 122277265, 122280081, 122274489.
* dZDP => dZTP. dZDP + ATP <=> dZTP + ADP (R12853, EC 2.7.4.6). Catalysed by nucleoside-diphosphate kinase: 122310228, 122281722, 122288947, 122291311, 122294082.
* GTP => GDP. GTP + H2O <=> GDP + Orthophosphate (R00335, EC 3.6.1.5). Catalysed by apyrase: 122310705, 122291899; apyrase: 122278987.
* GTP => GMP. GTP + H2O <=> GMP + Diphosphate (R00426, EC 3.6.1.9). Catalysed by ectonucleotide pyrophosphatase/phosphodiesterase family member 1/3: 122304374.
* GTP => Guanosine 3'-diphosphate 5'-triphosphate. ATP + GTP <=> AMP + Guanosine 3'-diphosphate 5'-triphosphate (R00429, EC 2.7.6.5). Catalysed by GTP pyrophosphokinase: 122280728, 122300911, 122314871, 122316857.
* GTP => 3',5'-Cyclic GMP. GTP <=> 3',5'-Cyclic GMP + Diphosphate (R00434, EC 4.6.1.2). Catalysed by phytosulfokine receptor 1: 122310724.
* GTP => P1,P4-Bis(5'-guanosyl) tetraphosphate. P1,P4-Bis(5'-guanosyl) tetraphosphate + H2O <=> GTP + GMP (R01232, EC 3.6.1.17). Catalysed by bis(5'-nucleosidyl)-tetraphosphatase: 122311995, 122313545.
* P1,P3-Bis(5'-adenosyl) triphosphate => ADP. P1,P3-Bis(5'-adenosyl) triphosphate + H2O <=> ADP + AMP (R00187, EC 3.6.1.29). Catalysed by bis(5'-adenosyl)-triphosphatase: 122292873, 122293447.
* ITP => IDP. ITP + H2O <=> IDP + Orthophosphate (R00719, EC 3.6.1.5). Catalysed by apyrase: 122310705, 122291899; apyrase: 122278987.
* IDP <=> ITP. ATP + IDP <=> ADP + ITP (R00722, EC 2.7.4.6). Catalysed by nucleoside-diphosphate kinase: 122310228, 122281722, 122288947, 122291311, 122294082.
* ITP => IMP. ITP + H2O <=> IMP + Diphosphate (R00720, EC 3.6.1.66). Catalysed by XTP/dITP diphosphohydrolase: 122316578.
* IDP => IMP. IDP + H2O <=> IMP + Orthophosphate (R00961, EC 3.6.1.5). Catalysed by apyrase: 122310705, 122291899; apyrase: 122278987.
* ADP-ribose => D-Ribose 5-phosphate. ADP-ribose + H2O <=> AMP + D-Ribose 5-phosphate (R01054, EC 3.6.1.13, 3.6.1.53). Catalysed by manganese-dependent ADP-ribose/CDP-alcohol diphosphatase: 122290310; ADP-ribose/FAD diphosphatase: 122277555; ADP-ribose/NAD+ diphosphatase: 122278011, 122281184, 122305497, 122306163, 122289784, 122276809.
* ADP-ribose => alpha-D-Ribose 1-phosphate. ADP-ribose + H2O <=> alpha-D-Ribose 1-phosphate + AMP (R01885, EC 3.6.1.21). Catalysed by ADP-sugar diphosphatase: 122281205.
* alpha-D-Ribose 1-phosphate <=> D-Ribose 5-phosphate (R01057, EC 5.4.2.2). Catalysed by phosphoglucomutase: 122303178, 122309175.
* P1,P4-Bis(5'-xanthosyl) tetraphosphate => XTP. P1,P4-Bis(5'-xanthosyl) tetraphosphate + H2O <=> XTP + Xanthosine 5'-phosphate (R02805, EC 3.6.1.17). Catalysed by bis(5'-nucleosidyl)-tetraphosphatase: 122311995, 122313545.
* XTP => Xanthosine 5'-phosphate. XTP + H2O <=> Xanthosine 5'-phosphate + Diphosphate (R02720, EC 3.6.1.66). Catalysed by XTP/dITP diphosphohydrolase: 122316578.
* dIDP <=> dITP. ATP + dIDP <=> ADP + dITP (R03530, EC 2.7.4.6). Catalysed by nucleoside-diphosphate kinase: 122310228, 122281722, 122288947, 122291311, 122294082.
* dITP => 2'-Deoxyinosine 5'-phosphate. dITP + H2O <=> 2'-Deoxyinosine 5'-phosphate + Diphosphate (R03531, EC 3.6.1.66). Catalysed by XTP/dITP diphosphohydrolase: 122316578.
* 3'-AMP => Adenosine. 3'-AMP + H2O <=> Adenosine + Orthophosphate (R01562, EC 3.1.3.6). Catalysed by 5'/3'-nucleotidase: 122300944, 122281228, 122304345, 122275234.
* Guanosine 3'-phosphate => Guanosine. Guanosine 3'-phosphate + H2O <=> Guanosine + Orthophosphate (R02148, EC 3.1.3.6). Catalysed by 5'/3'-nucleotidase: 122300944, 122281228, 122304345, 122275234.
* Sulfate => Adenylyl sulfate. ATP + Sulfate <=> Diphosphate + Adenylyl sulfate (R00529, EC 2.7.7.4). Catalysed by 3'-phosphoadenosine 5'-phosphosulfate synthase: 122278018, 122300751, 122316905, 122274200.
* Adenylyl sulfate => 3'-Phosphoadenylyl sulfate. ATP + Adenylyl sulfate <=> ADP + 3'-Phosphoadenylyl sulfate (R00509, EC 2.7.1.25). Catalysed by adenylylsulfate kinase: 122309751, 122277574, 122304472; 3'-phosphoadenosine 5'-phosphosulfate synthase: 122278018, 122300751, 122316905, 122274200.

[Compounds on the reference map, across all species]
ATP; ADP; CO2; Ammonia; AMP; GDP; Glycine; DNA; GTP; RNA; Glyoxylate; 3'-Phosphoadenylyl sulfate; Adenosine 3',5'-bisphosphate; Sulfate; L-Glutamine; ITP; Urea; IDP; D-Ribose 5-phosphate; 5-Phospho-alpha-D-ribose 1-diphosphate; IMP; dATP; GMP; Adenine; Carbamoyl phosphate; dADP; Oxalate; Adenosine; Adenylyl sulfate; Guanine; Hypoxanthine; dGTP; HCO3-; Inosine; ADP-ribose; Deoxyguanosine; dAMP; dGDP; dGMP; Urate; Xanthine; Guanosine; Allantoate; Deoxyadenosine; 3',5'-Cyclic AMP; (S)-Ureidoglycolate; alpha-D-Ribose 1-phosphate; Xanthosine 5'-phosphate; XTP; Oxalureate; 3',5'-Cyclic GMP; Guanosine 3',5'-bis(diphosphate); P1,P4-Bis(5'-adenosyl)tetraphosphate; P1,P4-Bis(5'-guanosyl) tetraphosphate; dIDP; dITP; 3'-AMP; Oxamate; Xanthosine; (S)-Ureidoglycine; (R)(-)-Allantoin; (S)-Allantoin; 2',3'-Cyclic AMP; N-Formiminoglycine; 5-Phosphoribosylamine; Aminoimidazole ribotide; Adenosine tetraphosphate; Inosine 5'-tetraphosphate; N6-(1,2-Dicarboxyethyl)-AMP; 5'-Phosphoribosylglycinamide; 5-Amino-4-imidazolecarboxyamide; 5'-Phosphoribosyl-N-formylglycinamide; P1,P4-Bis(5'-xanthosyl) tetraphosphate; Guanosine 3'-diphosphate 5'-triphosphate; 2-(Formamido)-N1-(5'-phosphoribosyl)acetamidine; 1-(5'-Phosphoribosyl)-5-amino-4-imidazolecarboxamide; 1-(5'-Phosphoribosyl)-5-formamido-4-imidazolecarboxamide; 1-(5-Phospho-D-ribosyl)-5-amino-4-imidazolecarboxylate; 1-(5'-Phosphoribosyl)-5-amino-4-(N-succinocarboxamide)-imidazole; 5-Aminoimidazole; Deoxyinosine; Urate-3-ribonucleoside; 5-Ureido-4-imidazole carboxylate; 5-Amino-4-imidazole carboxylate; Acetyl adenylate; Guanosine 3'-phosphate; 2',3'-Cyclic GMP; Imidazolone; 2'-Deoxyinosine 5'-phosphate; P1,P3-Bis(5'-adenosyl) triphosphate; 5'-Benzoylphosphoadenosine; 5'-Butyrylphosphoinosine; 5-Hydroxyisourate; 5-Hydroxy-2-oxo-4-ureido-2,5-dihydro-1H-imidazole-5-carboxylate; 5-Carboxyamino-1-(5-phospho-D-ribosyl)imidazole; N6-Succino-2-amino-2'-deoxyadenylate; dZMP; dZDP; dZTP; 8-Hydroxyadenine; 2,8-Dihydroxyadenine

[Modules complete in this genome]
* De novo purine biosynthesis, PRPP + glutamine => IMP (M00048)
* Adenine ribonucleotide biosynthesis, IMP => ADP,ATP (M00049)
* Guanine ribonucleotide biosynthesis, IMP => GDP,GTP (M00050)
* Deoxyribonucleotide biosynthesis, ADP/GDP/CDP/UDP => dATP/dGTP/dCTP/dUTP (M00053)
* PRPP biosynthesis, ribose-5P => PRPP (M00005)

[Related pathways]
* Pentose phosphate pathway; Arginine biosynthesis; Alanine, aspartate and glutamate metabolism; Glycine, serine and threonine metabolism; Histidine metabolism; Glyoxylate and dicarboxylate metabolism; Thiamine metabolism; Riboflavin metabolism; Folate biosynthesis
